Organism: Pelagimonas phthalicica. Proteins placed by automatic annotation (unreviewed entries).

Sub-pathway: thiamine phosphate from 4-amino-2-methyl-5-diphosphomethylpyrimidine and 4-methyl-5-(2-phosphoethyl)-thiazole
Step 1 of 1: thiamine phosphate synthase (EC 2.5.1.3). Genes: thiE (TRP8649_01045, A0A238JAQ8)
  2-[(2R,5Z)-2-carboxy-4-methylthiazol-5(2H)-ylidene]ethyl phosphate + 4-amino-2-methyl-5-(diphosphooxymethyl)pyrimidine + 2 H(+) = thiamine phosphate + CO2 + diphosphate [RHEA:47844]
  4-methyl-5-(2-phosphooxyethyl)-thiazole + 4-amino-2-methyl-5-(diphosphooxymethyl)pyrimidine + H(+) = thiamine phosphate + diphosphate [RHEA:22328]
  2-(2-carboxy-4-methylthiazol-5-yl)ethyl phosphate + 4-amino-2-methyl-5-(diphosphooxymethyl)pyrimidine + 2 H(+) = thiamine phosphate + CO2 + diphosphate [RHEA:47848]

Not placed at a step:
Member: phosphomethylpyrimidine synthase (EC 4.1.99.17). Genes: thiC (TRP8649_01050, A0A238J8A2)
  5-amino-1-(5-phospho-beta-D-ribosyl)imidazole + S-adenosyl-L-methionine = 4-amino-2-methyl-5-(phosphooxymethyl)pyrimidine + CO + 5'-deoxyadenosine + formate + L-methionine + 3 H(+) [RHEA:24840]
Member: thiazole synthase (EC 2.8.1.10). Genes: thiG (TRP8649_01047, A0A238J8F7)
  [ThiS sulfur-carrier protein]-C-terminal-Gly-aminoethanethioate + 2-iminoacetate + 1-deoxy-D-xylulose 5-phosphate = [ThiS sulfur-carrier protein]-C-terminal Gly-Gly + 2-[(2R,5Z)-2-carboxy-4-methylthiazol-5(2H)-ylidene]ethyl phosphate + 2 H2O + H(+) [RHEA:26297]
Other members. Genes: thiD (TRP8649_01584, A0A238JA60)

Pathway: thiamine diphosphate biosynthesis (cofactor biosynthesis) in Pelagimonas phthalicica.
